Organism: Anopheles gambiae. Proteins placed by automatic annotation (unreviewed entries).

Other members. Genes: 1269950 (A7URN7)

Pathway: 3',5'-cyclic AMP degradation (purine metabolism) in Anopheles gambiae.
